# Butanoate metabolism - Kosakonia styphnolobii
KEGG pathway ksy00650
Organism: Kosakonia styphnolobii (Prokaryotes > Bacteria > Enterobacteria > Kosakonia)
The steps and any description are KEGG's general ones. This genome's genes are matched to them by orthology.
Only part of this genome's gene assignments is listed here.
Class: Metabolism > Carbohydrate metabolism

[Reactions]
  Succinate <=> Fumarate. Quinone + Succinate <=> Hydroquinone + Fumarate (R02164, EC 1.3.5.1). Catalysed by succinate dehydrogenase flavoprotein subunit: frdA (Q5705_11415); succinate dehydrogenase subunit C: frdC (Q5705_11425); succinate dehydrogenase subunit D: frdD (Q5705_11430).
  Pyruvate => Acetyl-CoA. Acetyl-CoA + Formate <=> CoA + Pyruvate (R00212, EC 2.3.1.54). Catalysed by formate C-acetyltransferase: pflB (Q5705_08350).
  Pyruvate => (S)-2-Acetolactate. (S)-2-Acetolactate + CO2 <=> 2 Pyruvate (R00226, EC 2.2.1.6). Catalysed by acetolactate synthase I/III small subunit: ilvN (Q5705_12835).
  Pyruvate => Acetyl-CoA. 2 Reduced ferredoxin + Acetyl-CoA + CO2 + 2 H+ <=> 2 Oxidized ferredoxin + Pyruvate + CoA (R01196, EC 1.2.7.1). Catalysed by pyruvate-ferredoxin/flavodoxin oxidoreductase: nifJ (Q5705_02550).
  Butanal => Butanoyl-CoA. Butanal + CoA + NAD+ <=> Butanoyl-CoA + NADH + H+ (R01172, EC 1.2.1.10). Catalysed by acetaldehyde dehydrogenase / alcohol dehydrogenase: adhE (Q5705_18285).
  Crotonoyl-CoA <=> (S)-3-Hydroxybutanoyl-CoA. (S)-3-Hydroxybutanoyl-CoA <=> Crotonoyl-CoA + H2O (R03026, EC 4.2.1.17). Catalysed by 3-hydroxyacyl-CoA dehydrogenase / enoyl-CoA hydratase / 3-hydroxybutyryl-CoA epimerase / enoyl-CoA isomerase: fadB (Q5705_19210).
  (S)-3-Hydroxybutanoyl-CoA <=> Acetoacetyl-CoA. (S)-3-Hydroxybutanoyl-CoA + NAD+ <=> Acetoacetyl-CoA + NADH + H+ (R01975, EC 1.1.1.35). Catalysed by 3-hydroxyacyl-CoA dehydrogenase / enoyl-CoA hydratase / 3-hydroxybutyryl-CoA epimerase / enoyl-CoA isomerase: fadB.
  (S)-3-Hydroxybutanoyl-CoA <=> (R)-3-Hydroxybutanoyl-CoA (R03276, EC 5.1.2.3). Catalysed by 3-hydroxyacyl-CoA dehydrogenase / enoyl-CoA hydratase / 3-hydroxybutyryl-CoA epimerase / enoyl-CoA isomerase: fadB.
